One subsystem of AGORA2 Bacteroides acidifaciens 1e8A, a genome-scale metabolic model of Bacteroides acidifaciens 1e8A, version 2.01: 13 reactions and 7 genes.

1. 1-deoxy-D-xylulose 5-phosphate synthase, EC 4.1.3.37
   Glyceraldehyde 3-phosphate + proton + Pyruvate => Carbon dioxide + 1-deoxy-D-xylulose 5-phosphate  (cytosol)
   Genes: VK10_RS01085

2. 1-deoxy-D-xylulose reductoisomerase, reversible, EC 1.1.1.267
   1-deoxy-D-xylulose 5-phosphate + proton + Nicotinamide adenine dinucleotide phosphate - reduced <=> 2-C-methyl-D-erythritol 4-phosphate + Nicotinamide adenine dinucleotide phosphate  (cytosol)
   Genes: VK10_RS11075

3. 2-C-methyl-D-erythritol 4-phosphate cytidylyltransferase, EC 2.7.7.60
   2-C-methyl-D-erythritol 4-phosphate + CTP + proton => 4-(cytidine 5-diphospho)-2-C-methyl-D-erythritol + Diphosphate  (cytosol)
   Genes: VK10_RS03475

4. 4-(cytidine 5-diphospho)-2-C-methyl-D-erythritol kinase, EC 2.7.1.148
   4-(cytidine 5-diphospho)-2-C-methyl-D-erythritol + ATP => 2-phospho-4-(cytidine 5-diphospho)-2-C-methyl-D-erythritol + ADP + proton  (cytosol)
   Genes: VK10_RS09835

5. 2-C-methyl-D-erythritol 2,4-cyclodiphosphate synthase, EC 4.6.1.12
   2-phospho-4-(cytidine 5-diphospho)-2-C-methyl-D-erythritol => 2-C-methyl-D-erythritol 2,4-cyclodiphosphate + CMP  (cytosol)
   Genes: VK10_RS10625

6. 2C-methyl-D-erythritol 2,4 cyclodiphosphate dehydratase, EC 1.17.7.1
   2-C-methyl-D-erythritol 2,4-cyclodiphosphate + Nicotinamide adenine dinucleotide - reduced => 1-hydroxy-2-methyl-2-(E)-butenyl 4-diphosphate + Water + Nicotinamide adenine dinucleotide  (cytosol)
   Genes: VK10_RS10270

7. 1-hydroxy-2-methyl-2-(E)-butenyl 4-diphosphate reductase (dmpp), EC 1.17.1.2
   1-hydroxy-2-methyl-2-(E)-butenyl 4-diphosphate + proton + Nicotinamide adenine dinucleotide - reduced => Dimethylallyl diphosphate + Water + Nicotinamide adenine dinucleotide  (cytosol)
   Genes: VK10_RS06185

8. 4-hydroxy-3-methylbut-2-enyl diphosphate reductase (NADP), reversible, EC 1.17.1.2
   1-hydroxy-2-methyl-2-(E)-butenyl 4-diphosphate + proton + Nicotinamide adenine dinucleotide phosphate - reduced <=> Dimethylallyl diphosphate + Water + Nicotinamide adenine dinucleotide phosphate  (cytosol)
   Genes: VK10_RS06185

9. 1-hydroxy-2-methyl-2-(E)-butenyl 4-diphosphate reductase (ipdp), EC 1.17.1.2
   1-hydroxy-2-methyl-2-(E)-butenyl 4-diphosphate + proton + Nicotinamide adenine dinucleotide - reduced => Water + Isopentenyl diphosphate + Nicotinamide adenine dinucleotide  (cytosol)
   Genes: VK10_RS06185

10. all-trans-Heptaprenyltransferase, EC 2.5.1.90
   all-trans-Heptaprenyl diphosphate + Isopentenyl diphosphate => all-trans-Octaprenyl diphosphate + Diphosphate  (cytosol)

11. trans-hexaprenyltranstransferase, EC 2.5.1.30
   all-trans-Hexaprenyl diphosphate + Isopentenyl diphosphate => all-trans-Heptaprenyl diphosphate + Diphosphate  (cytosol)

12. Hexaprenyl-pyrophosphate-synthase, EC 2.5.1.83
   Farnesyl diphosphate + 3 Isopentenyl diphosphate => all-trans-Hexaprenyl diphosphate + 3 Diphosphate  (cytosol)

13. isopentenyl-diphosphateNAD(P)+ oxidoreductase, EC 1.17.1.2
   1-hydroxy-2-methyl-2-(E)-butenyl 4-diphosphate + proton + Nicotinamide adenine dinucleotide phosphate - reduced => Water + Isopentenyl diphosphate + Nicotinamide adenine dinucleotide phosphate  (cytosol)
   Genes: VK10_RS06185

Subsystem: Terpenoid backbone biosynthesis